A KEGG organism pathway
Organism: Apteryx mantelli mantelli (North Island brown kiwi) (Eukaryotes > Animals > Birds > Palaeognathae)
Derived from the reference map by orthology, which does not show that the pathway is active here.

Reaction sequence 1 (genes listed for only part of it):
1. UDP-glucose <=> UDP-glucuronate. UDP-glucose + H2O + 2 NAD+ <=> UDP-glucuronate + 2 NADH + 2 H+ (R00286, EC 1.1.1.22). Catalysed by UDPglucose 6-dehydrogenase: UGDH (106490190), 106494303.
2. UDP-glucuronate <=> beta-D-Glucuronoside. UDP-glucuronate + ROH <=> UDP + beta-D-Glucuronoside (R01383, EC 2.4.1.17). Catalysed by glucuronosyltransferase: 106489331, 106484351.
3. beta-D-Glucuronoside => D-Glucuronate. H2O + beta-D-Glucuronoside <=> D-Glucuronate + Alcohol (R01478, EC 3.2.1.31). Catalysed by beta-glucuronidase: GUSB (106495347); klotho: KL (106500422).
4. D-Glucuronate <=> L-Gulonate. L-Gulonate + NADP+ <=> D-Glucuronate + NADPH + H+ (R01481, EC 1.1.1.2). Catalysed by alcohol dehydrogenase (NADP+): AKR1A1 (106485925).
5. L-Gulonate <=> 3-Dehydro-L-gulonate. L-Gulonate + NAD+ <=> 3-Dehydro-L-gulonate + NADH + H+ (R02640, EC 1.1.1.45). Catalysed by L-gulonate 3-dehydrogenase: CRYL1 (106500417).
6. 3-Dehydro-L-gulonate <=> L-Xylulose. Reaction R01905. No gene is listed for this step.
7. L-Xylulose <=> Xylitol. Xylitol + NADP+ <=> L-Xylulose + NADPH + H+ (R01904, EC 1.1.1.10). Catalysed by L-xylulose reductase: DCXR (106487095).
8. Xylitol <=> D-Xylulose. Xylitol + NAD+ <=> D-Xylulose + NADH + H+ (R01896, EC 1.1.1.14). Catalysed by L-iditol 2-dehydrogenase: SORD (106487986).
9. D-Xylulose <=> D-Xylulose 5-phosphate. ATP + D-Xylulose <=> ADP + D-Xylulose 5-phosphate (R01639, EC 2.7.1.17). Catalysed by xylulokinase: XYLB (106490272).

Further reactions:
  D-Glucose 1-phosphate => UDP-glucose. UTP + D-Glucose 1-phosphate <=> Diphosphate + UDP-glucose (R00289, EC 2.7.7.9). Catalysed by UTP--glucose-1-phosphate uridylyltransferase: UGP2 (106499930).
  Xylitol <=> D-Xylose. Xylitol + NADP+ <=> D-Xylose + NADPH + H+ (R01431, EC 1.1.1.21). Catalysed by aldehyde reductase: 106488285, 106488287, 106488362, 106488549, 106488550, 106488552.
  D-Ribulose 5-phosphate <=> D-Xylulose 5-phosphate (R01529, EC 5.1.3.1). Catalysed by ribulose-phosphate 3-epimerase: RPE (106492384).
  D-Ribulose <=> D-Ribulose 5-phosphate. ATP + D-Ribulose <=> ADP + D-Ribulose 5-phosphate (R01526, EC 2.7.1.47). Catalysed by D-ribulokinase: FGGY (106494499).
  L-Arabitol <=> L-Arabinose. L-Arabitol + NAD+ <=> L-Arabinose + NADH + H+ (R01758, EC 1.1.1.21). Catalysed by aldehyde reductase: 106488285, 106488287, 106488362, 106488549, 106488550, 106488552.
  L-Arabitol <=> L-Arabinose. L-Arabitol + NADP+ <=> L-Arabinose + NADPH + H+ (R01759, EC 1.1.1.21). Catalysed by aldehyde reductase: 106488285, 106488287, 106488362, 106488549, 106488550, 106488552.
  D-Ribitol 5-phosphate <=> CDP-ribitol. CTP + D-Ribitol 5-phosphate <=> Diphosphate + CDP-ribitol (R02921, EC 2.7.7.40). Catalysed by D-ribitol-5-phosphate cytidylyltransferase: ISPD (106483424).

The pathway described above: Pentose and glucuronate interconversions - Apteryx mantelli mantelli (North Island brown kiwi)
KEGG pathway aam00040
Class: Metabolism > Carbohydrate metabolism

Modules complete in this genome:
  Ascorbate biosynthesis, animals, glucose-1P => ascorbate (M00129)
  Glucuronate pathway (uronate pathway) (M00014)
